L-cysteine biosynthesis in Chitinophaga parva

Class: Amino-acid biosynthesis. Proteins placed by automatic annotation (unreviewed entries).

Sub-pathway: L-cysteine from L-serine
Step 2 of 2: cysteine synthase (EC 2.5.1.47). Genes: cysM (DCC81_19640, A0A2T7BC35)
  O-acetyl-L-serine + hydrogen sulfide = L-cysteine + acetate [RHEA:14829]
